Organism: Telmatospirillum siberiense. Proteins placed by automatic annotation (unreviewed entries).

Sub-pathway: GMP from XMP (L-Gln route)
Step 1 of 1: GMP synthase (glutamine-hydrolyzing) (EC 6.3.5.2). Genes: guaA (CWS72_20220, A0A2N3PQI8)
  XMP + L-glutamine + ATP + H2O = GMP + L-glutamate + AMP + diphosphate + 2 H(+) [RHEA:11680]

Pathway: GMP biosynthesis (purine metabolism) in Telmatospirillum siberiense.
